Pathway: Oxidative phosphorylation - Aneurinibacillus sp. XH2
KEGG pathway anx00190
Organism: Aneurinibacillus sp. XH2 (Prokaryotes > Bacteria > Bacilli > Aneurinibacillus)
Genes are placed on KEGG's reference pathway by orthology. The organism may not use every step.
Class: Metabolism > Energy metabolism

## Reactions
* Succinate + Quinone => Fumarate + Hydroquinone. Quinone + Succinate <=> Hydroquinone + Fumarate (R02164, EC 1.3.5.1). Catalysed by succinate dehydrogenase flavoprotein subunit: sdhA (ACH33_03815); succinate dehydrogenase iron-sulfur subunit: sdhB (ACH33_03820); succinate dehydrogenase cytochrome b subunit: ACH33_03810.
* Ubiquinone + NADH + H+ => Ubiquinol + NAD+. Ubiquinone + NADH + H+ + 4 H+ <=> Ubiquinol + NAD+ + 4 H+ (R11945, EC 7.1.1.2). Catalysed by NADH-quinone oxidoreductase subunit A: ACH33_01535; NADH-quinone oxidoreductase subunit B: ACH33_01540; NADH-quinone oxidoreductase subunit C: ACH33_01545; NADH-quinone oxidoreductase subunit D: ACH33_01550; NADH-quinone oxidoreductase subunit H: ACH33_01555; NADH-quinone oxidoreductase subunit I: ACH33_01560; NADH-quinone oxidoreductase subunit J: ACH33_01565; NADH-quinone oxidoreductase subunit K: ACH33_01570; NADH-quinone oxidoreductase subunit L: ACH33_01575; NADH-quinone oxidoreductase subunit M: ACH33_01580; NADH-quinone oxidoreductase subunit N: ACH33_01585.

## Other genes on the map
* ACH33_03495: NADH dehydrogenase [K03885; EC 1.6.5.9]
* ACH33_09690: hypothetical protein [K03885; EC 1.6.5.9]
* ACH33_12260: menaquinol-cytochrome C reductase [K03886; EC 7.1.1.8]
* ACH33_12255: cytochrome b6 [K03887; EC 7.1.1.8]
* ACH33_02795: protoheme IX farnesyltransferase [K02257; EC 2.5.1.141]
* ACH33_11470: protoheme IX farnesyltransferase [K02257; EC 2.5.1.141]
* ACH33_00675: cytochrome o ubiquinol oxidase subunit IV [K02300]
* ACH33_02785: cytochrome ubiquinol oxidase subunit I [K02274; EC 7.1.1.9]
* ACH33_02780: hypothetical protein [K02275; EC 7.1.1.9]
* ACH33_02790: hypothetical protein [K02259; EC 1.17.99.9]
* ACH33_03760: hypothetical protein [K00404; EC 7.1.1.9]
* ACH33_04025: hypothetical protein [K00404; EC 7.1.1.9]
* ACH33_03755: hypothetical protein [K00405]
* ACH33_04030: hypothetical protein [K00405]
* ACH33_00665: cytochrome ubiquinol oxidase subunit I [K02827; EC 7.1.1.5]
* ACH33_00660: cytochrome ubiquinol oxidase subunit II [K02826; EC 7.1.1.5]
* ACH33_00670: cytochrome o ubiquinol oxidase subunit III [K02299]
* ACH33_04950: cytochrome D ubiquinol oxidase subunit I [K00425; EC 7.1.1.7]
* ACH33_08880: cytochrome D ubiquinol oxidase subunit I [K00425; EC 7.1.1.7]
* ACH33_16565: cytochrome D ubiquinol oxidase subunit II [K00426; EC 7.1.1.7]
* ACH33_04955: hypothetical protein [K00426; EC 7.1.1.7]
* ACH33_08875: cytochrome D ubiquinol oxidase subunit II [K00426; EC 7.1.1.7]
* ACH33_01510: ATP synthase subunit alpha [K02111; EC 7.1.2.2, 7.2.2.1]
* ACH33_01520: ATP synthase subunit beta [K02112; EC 7.1.2.2, 7.2.2.1]
* ACH33_01515: ATP F0F1 synthase subunit gamma [K02115]
* ACH33_01505: ATP synthase subunit delta [K02113]
* ACH33_01525: ATP synthase F1 subunit epsilon [K02114]
* ACH33_01490: ATP synthase subunit A [K02108]
* ACH33_01500: ATP synthase F0F1 subunit B [K02109]
* ACH33_01495: ATP synthase F0F1 subunit C [K02110]
* ACH33_12630: inorganic diphosphatase [K01507; EC 3.6.1.1]
* ACH33_02230: pyrophosphatase [K06019; EC 3.6.1.1]
* ACH33_00725: pyrophosphatase [K06019; EC 3.6.1.1]
* ACH33_03970: RNA degradosome polyphosphate kinase [K00937; EC 2.7.4.1]

## Compounds on the reference map, across all species
H2O; ATP; NAD+; NADH; Oxygen; ADP; Orthophosphate; Diphosphate; Succinate; H+; Fumarate; Triphosphate

## Modules complete in this genome
* F-type ATPase, prokaryotes and chloroplasts (M00157)
